One subsystem of EMBL GEMs Streptococcus porci DSM 23759, a genome-scale metabolic model of Streptococcus porci DSM 23759: 22 reactions and 23 genes.
The model file names no subsystems; reactions are grouped by the subsystem or pathway that their identifiers have in BiGG, VMH, KEGG or MetaCyc, so a group may be only a fragment of its pathway.

1. Phosphoribosylaminoimidazole carboxylase, EC 6.3.4.18
   5-amino-1-(5-phospho-D-ribosyl)imidazole + ATP + Bicarbonate => 5-phosphoribosyl-5-carboxyaminoimidazole + ADP + H+ + Phosphate  (cytosol)
   Genes: WP_027974043.1

2. Phosphoribosylaminoimidazole carboxylase (mutase rxn), EC 5.4.99.18
   5-amino-1-(5-phospho-D-ribosyl)imidazole-4-carboxylate <=> 5-phosphoribosyl-5-carboxyaminoimidazole  (cytosol)
   Genes: WP_027974042.1

3. Aspartate carbamoyltransferase, EC 2.1.3.2
   L-Aspartate + Carbamoyl phosphate => N-Carbamoyl-L-aspartate + H+ + Phosphate  (cytosol)
   Genes: WP_027972901.1

4. Dihydroorotase, EC 3.5.2.3
   (S)-Dihydroorotate + H2O <=> N-Carbamoyl-L-aspartate + H+  (cytosol)
   Genes: WP_027972856.1

5. CTP synthase (glutamine), EC 6.3.4.2
   ATP + L-Glutamine + H2O + UTP => ADP + CTP + L-Glutamate + 2 H+ + Phosphate  (cytosol)
   Genes: WP_027974753.1

6. Dihydoorotic acid dehydrogenase  irreversible, EC 1.3.99.11
   (S)-Dihydroorotate + O2 => Hydrogen peroxide + Orotate  (cytosol)
   Genes: WP_027973296.1 or (WP_027974523.1 and WP_027974524.1)

7. Orotate phosphoribosyltransferase, EC 2.4.2.10
   Orotidine 5'-phosphate + Diphosphate <=> Orotate + 5-Phospho-alpha-D-ribose 1-diphosphate  (cytosol)
   Genes: WP_027973036.1

8. Glutamine phosphoribosyldiphosphate amidotransferase, EC 2.4.2.14
   L-Glutamine + H2O + 5-Phospho-alpha-D-ribose 1-diphosphate => L-Glutamate + Diphosphate + 5-Phospho-beta-D-ribosylamine  (cytosol)
   Genes: WP_027974035.1

9. Phosphoribosylglycinamide synthase, EC 6.3.4.13
   ATP + Glycine + 5-Phospho-beta-D-ribosylamine <=> ADP + N1-(5-Phospho-D-ribosyl)glycinamide + H+ + Phosphate  (cytosol)
   Genes: WP_027974041.1

10. Phosphoribosylglycinamide formyltransferase, EC 2.1.2.2
   10-Formyltetrahydrofolate + N1-(5-Phospho-D-ribosyl)glycinamide <=> N2-Formyl-N1-(5-phospho-D-ribosyl)glycinamide + H+ + 5,6,7,8-Tetrahydrofolate  (cytosol)
   Genes: WP_027974037.1

11. Phosphoribosylformylglycinamidine synthase, EC 6.3.5.3
   ATP + N2-Formyl-N1-(5-phospho-D-ribosyl)glycinamide + L-Glutamine + H2O => ADP + 2-(Formamido)-N1-(5-phospho-D-ribosyl)acetamidine + L-Glutamate + H+ + Phosphate  (cytosol)
   Genes: WP_027974034.1

12. Phosphoribosylaminoimidazolecarboxamide formyltransferase, EC 2.1.2.3
   10-Formyltetrahydrofolate + 5-Amino-1-(5-Phospho-D-ribosyl)imidazole-4-carboxamide <=> 5-Formamido-1-(5-phospho-D-ribosyl)imidazole-4-carboxamide + 5,6,7,8-Tetrahydrofolate  (cytosol)
   Genes: WP_027974039.1

13. Orotidine-5'-phosphate decarboxylase, EC 4.1.1.23
   H+ + Orotidine 5'-phosphate => CO2 + UMP  (cytosol)
   Genes: WP_027973038.1

14. Phosphoribosylaminoimidazolesuccinocarboxamide synthase, EC 6.3.2.6
   5-amino-1-(5-phospho-D-ribosyl)imidazole-4-carboxylate + L-Aspartate + ATP => (S)-2-[5-Amino-1-(5-phospho-D-ribosyl)imidazole-4-carboxamido]succinate + ADP + H+ + Phosphate  (cytosol)
   Genes: WP_027974033.1

15. Adenylosuccinate lyase, EC 4.3.2.2
   (S)-2-[5-Amino-1-(5-phospho-D-ribosyl)imidazole-4-carboxamido]succinate <=> 5-Amino-1-(5-Phospho-D-ribosyl)imidazole-4-carboxamide + Fumarate  (cytosol)
   Genes: WP_027974047.1

16. Adenylsuccinate lyase, EC 4.3.2.2
   N6-(1,2-Dicarboxyethyl)-AMP <=> AMP + Fumarate  (cytosol)
   Genes: WP_027974047.1

17. Fumarate dependent DHORD, EC 1.3.98.1
   (S)-Dihydroorotate + Fumarate => Orotate + Succinate  (cytosol)
   Genes: WP_027973296.1

18. Adenylosuccinate synthase, EC 6.3.4.4
   L-Aspartate + GTP + IMP => N6-(1,2-Dicarboxyethyl)-AMP + GDP + 2 H+ + Phosphate  (cytosol)
   Genes: WP_027973710.1

19. Guanylate kinase  GMPdATP, EC 2.7.4.8
   DATP + GMP <=> DADP + GDP  (cytosol)
   Genes: WP_027973497.1

20. GMP reductase, EC 1.7.1.7
   GMP + 2 H+ + NADPH => IMP + NADP+ + Ammonium  (cytosol)
   Genes: WP_027973332.1

21. IMP dehydrogenase, EC 1.1.1.205
   H2O + IMP + NAD+ => H+ + NADH + Xanthosine 5'-phosphate  (cytosol)
   Genes: WP_027973614.1 or WP_027973627.1

22. GMP synthase, EC 6.3.5.2
   ATP + L-Glutamine + H2O + Xanthosine 5'-phosphate => AMP + L-Glutamate + GMP + 2 H+ + Diphosphate  (cytosol)
   Genes: WP_027972989.1

Genes: WP_027974047.1, WP_027973710.1, WP_027974039.1, WP_027974043.1, WP_027974042.1, WP_027972901.1, WP_027974753.1, WP_027973296.1, WP_027974523.1, WP_027974524.1, WP_027972856.1, WP_027974037.1, WP_027973497.1, WP_027974035.1, WP_027973332.1, WP_027972989.1, WP_027973614.1, WP_027973627.1, WP_027973038.1, WP_027973036.1, WP_027974041.1, WP_027974033.1, WP_027974034.1

Subsystem: Purine and Pyrimidine Biosynthesis